Chromatin organisation > nucleosome remodeling > SWR1 chromatin remodeling complex > component ARP6
Populus trichocarpa, MapMan bin assignment (PLAZA 5.0)

Identifier: 12.4.4.4
Parent bin: Chromatin organisation > nucleosome remodeling > SWR1 chromatin remodeling complex

Genes assigned to this bin (1):
- LOC7459883 (actin-related protein 6)
